allMatrix (Yeast-Species-GEMs, otherchanges): 2-Oxocarboxylic acid metabolism
Organism: Saccharomyces cerevisiae S288C
54 reactions and 36 genes.

1. 2-methylcitrate synthase, EC 2.3.3.1
   H2O + oxaloacetate + propionyl-CoA -> 2-methylcitrate + CoA + H+  (mitochondrion)
   Genes: CIT3

2. 2-oxo-4-methyl-3-carboxypentanoate decarboxylation, EC 2.6.1.42
   (2S)-2-isopropyl-3-oxosuccinate + H+ -> 4-methyl-2-oxopentanoate + CO2  (mitochondrion)
   Genes: BAT1

3. leucine transaminase, EC 2.6.1.42
   2-oxoglutarate + L-leucine <-> 4-methyl-2-oxopentanoate + L-glutamate  (mitochondrion)
   Genes: BAT1

4. acteylornithine transaminase, EC 2.6.1.11
   2-acetamido-5-oxopentanoate + L-glutamate -> 2-oxoglutarate + N(2)-acetyl-L-ornithine  (mitochondrion)
   Genes: ARG8

5. isoleucine transaminase, EC 2.6.1.42
   2-oxoglutarate + L-isoleucine <-> (S)-3-methyl-2-oxopentanoate + L-glutamate  (mitochondrion)
   Genes: BAT1

6. aspartate transaminase, EC 2.6.1.1
   L-glutamate + oxaloacetate -> 2-oxoglutarate + L-aspartate  (mitochondrion)
   Genes: AAT1

7. L-alanine transaminase, EC 2.6.1.2
   2-oxoglutarate + L-alanine <-> L-glutamate + pyruvate  (mitochondrion)
   Genes: ALT1

8. N-acteylglutamate synthase, EC 2.3.1.1, 2.3.1.35
   acetyl-CoA + L-glutamate <-> CoA + H+ + N-acetyl-L-glutamate  (mitochondrion)
   Genes: ARG2 or ARG7

9. acetylglutamate kinase, EC 1.2.1.38, 2.7.2.8
   ATP + N-acetyl-L-glutamate -> ADP + N-acetyl-L-gamma-glutamyl phosphate  (mitochondrion)
   Genes: ARG56

10. N-acetyl-g-glutamyl-phosphate reductase, EC 1.2.1.38, 2.7.2.8
   H+ + N-acetyl-L-gamma-glutamyl phosphate + NADPH -> 2-acetamido-5-oxopentanoate + NADP(+) + phosphate  (mitochondrion)
   Genes: ARG56

11. isocitrate dehydrogenase, EC 1.1.1.42
   isocitrate + NADP(+) -> 2-oxoglutarate + CO2 + NADPH  (mitochondrion)
   Genes: IDP1

12. L-erythro-4-hydroxyglutamate:2-oxoglutarate aminotransferase, EC 2.6.1.1
   2-oxoglutarate + erythro-4-hydroxy-L-glutamic acid -> 4-hydroxy-2-oxoglutarate + L-glutamate  (mitochondrion)
   Genes: AAT1

13. ornithine transacetylase, EC 2.3.1.1, 2.3.1.35
   L-glutamate + N(2)-acetyl-L-ornithine -> N-acetyl-L-glutamate + ornithine  (mitochondrion)
   Genes: ARG7

14. valine transaminase, mitochondiral, EC 2.6.1.42
   2-oxoglutarate + L-valine <-> 3-methyl-2-oxobutanoate + L-glutamate  (mitochondrion)
   Genes: BAT1

15. 2-isopropylmalate synthase, EC 2.3.3.13
   3-methyl-2-oxobutanoate + acetyl-CoA + H2O -> 2-isopropylmalate + CoA + H+  (mitochondrion)
   Genes: LEU4

16. homocitrate synthase, EC 2.3.3.14
   2-oxoglutarate + acetyl-CoA + H2O -> CoA + H+ + homocitrate  (mitochondrion)
   Genes: LYS21

17. 2-methylcitrate dehydratase, EC 4.2.1.36
   homocitrate <-> but-1-ene-1,2,4-tricarboxylic acid + H2O  (mitochondrion)
   Genes: LYS4

18. homoacontinate hydratase, EC 4.2.1.36
   but-1-ene-1,2,4-tricarboxylic acid + H2O <-> homoisocitrate  (mitochondrion)
   Genes: ACO2 or LYS4

19. homoisocitrate dehydrogenase, EC 1.1.1.87
   homoisocitrate + NAD -> 2-oxoadipic acid + CO2 + H+ + NADH  (mitochondrion)
   Genes: LYS12

20. 2-aceto-2-hydroxybutanoate synthase, EC 2.2.1.6
   2-oxobutanoate + H+ + pyruvate -> (S)-2-acetyl-2-hydroxybutanoate + CO2  (mitochondrion)
   Genes: (ILV6 and ILV2) or ILV2

21. ketol-acid reductoisomerase (2-aceto-2-hydroxybutanoate), EC 1.1.1.86
   (S)-2-acetyl-2-hydroxybutanoate + H+ + NADPH -> (2R,3R)-2,3-dihydroxy-3-methylpentanoate + NADP(+)  (mitochondrion)
   Genes: ILV5

22. dihydroxy-acid dehydratase (2,3-dihydroxy-3-methylpentanoate), EC 4.2.1.9
   (2R,3R)-2,3-dihydroxy-3-methylpentanoate -> (S)-3-methyl-2-oxopentanoate + H2O  (mitochondrion)
   Genes: ILV3

23. acetolactate synthase, EC 2.2.1.6
   H+ + 2 pyruvate -> 2-acetyllactic acid + CO2  (mitochondrion)
   Genes: (ILV6 and ILV2) or ILV2

24. acetohydroxy acid isomeroreductase, EC 1.1.1.86
   2-acetyllactic acid + H+ + NADPH -> (R)-2,3-dihydroxy-3-methylbutanoate + NADP(+)  (mitochondrion)
   Genes: ILV5

25. dihydroxy-acid dehydratase (2,3-dihydroxy-3-methylbutanoate), EC 4.2.1.9
   (R)-2,3-dihydroxy-3-methylbutanoate -> 3-methyl-2-oxobutanoate + H2O  (mitochondrion)
   Genes: ILV3

26. 3-isopropylmalate dehydratase, EC 4.2.1.33
   (2R,3S)-3-isopropylmalate <-> 2-isopropylmaleic acid + H2O  (cytoplasm)
   Genes: LEU1 or yHMPu5000034952_Citeromyces_siamensis@Seq_6028

27. 2-isopropylmalate hydratase, EC 4.2.1.33
   2-isopropylmaleic acid + H2O <-> 2-isopropylmalate  (cytoplasm)
   Genes: LEU1

28. 3-isopropylmalate dehydrogenase, EC 1.1.1.85
   (2R,3S)-3-isopropylmalate + NAD -> (2S)-2-isopropyl-3-oxosuccinate + H+ + NADH  (cytoplasm)
   Genes: LEU2

29. 2-oxo-4-methyl-3-carboxypentanoate decarboxylation, EC 2.6.1.42
   (2S)-2-isopropyl-3-oxosuccinate + H+ -> 4-methyl-2-oxopentanoate + CO2  (cytoplasm)
   Genes: BAT1

30. leucine transaminase, EC 2.6.1.42
   2-oxoglutarate + L-leucine <-> 4-methyl-2-oxopentanoate + L-glutamate  (cytoplasm)
   Genes: BAT1

31. 2-aminoadipate transaminase, EC 2.6.1.39, 2.6.1.57, 2.6.1.7
   2-oxoadipic acid + L-glutamate <-> 2-oxoglutarate + L-2-aminoadipate  (cytoplasm)
   Genes: YER152C or ARO8 or BNA3

32. aspartate transaminase, EC 2.6.1.1
   2-oxoglutarate + L-aspartate <-> L-glutamate + oxaloacetate  (cytoplasm)
   Genes: AAT2 or yHMPu5000034594_Starmera_quercuum@Seq_2191 or Xylona_heveae@Seq_4067 or AAT1 or yHMPu5000035261_Candida_ponderosae@Seq_4094

33. isoleucine transaminase, EC 2.6.1.42
   2-oxoglutarate + L-isoleucine <-> (S)-3-methyl-2-oxopentanoate + L-glutamate  (cytoplasm)
   Genes: BAT1

34. phenylalanine transaminase, EC 2.6.1.39, 2.6.1.57
   2-oxoglutarate + L-phenylalanine <-> keto-phenylpyruvate + L-glutamate  (cytoplasm)
   Genes: ARO8

35. tyrosine transaminase, EC 2.6.1.39, 2.6.1.57
   3-(4-hydroxyphenyl)pyruvate + L-glutamate <-> 2-oxoglutarate + L-tyrosine  (cytoplasm)
   Genes: ARO8

36. L-erythro-4-hydroxyglutamate:2-oxoglutarate aminotransferase, EC 2.6.1.1
   2-oxoglutarate + erythro-4-hydroxy-L-glutamic acid -> 4-hydroxy-2-oxoglutarate + L-glutamate  (cytoplasm)
   Genes: AAT2

37. valine transaminase, EC 2.6.1.42
   2-oxoglutarate + L-valine <-> 3-methyl-2-oxobutanoate + L-glutamate  (cytoplasm)
   Genes: BAT1

38. 2-isopropylmalate synthase, EC 2.3.3.13
   3-methyl-2-oxobutanoate + acetyl-CoA + H2O -> 2-isopropylmalate + CoA + H+  (cytoplasm)
   Genes: LEU4

39. tryptophan transaminase, EC 2.6.1.39, 2.6.1.57
   2-oxoglutarate + L-tryptophan -> indole-3-pyruvate + L-glutamate  (cytoplasm)
   Genes: ARO8 or Ascoidea_asiatica@Seq_7284 or yHMPu5000034614_Saturnispora_silvae@Seq_1303 or Aspergillus_nidulans@Seq_6797

40. aspartate kinase, EC 2.7.2.4
   ATP + L-aspartate -> 4-phospho-L-aspartate + ADP  (cytoplasm)
   Genes: HOM3

41. aspartate-semialdehyde dehydrogenase, EC 1.2.1.11
   4-phospho-L-aspartate + H+ + NADPH -> L-aspartate 4-semialdehyde + NADP(+) + phosphate  (cytoplasm)
   Genes: HOM2

42. isocitrate dehydrogenase (NADP), EC 1.1.1.42
   isocitrate + NADP(+) -> 2-oxoglutarate + CO2 + NADPH  (cytoplasm)
   Genes: IDP1

43. citrate synthase, EC 2.3.3.1
   acetyl-CoA + H2O + oxaloacetate -> citrate + CoA + H+  (mitochondrion)
   Genes: CIT1 or CIT3

44. citrate to cis-aconitate(3-), EC 4.2.1.3
   citrate <-> cis-aconitate + H2O  (mitochondrion)
   Genes: ACO2

45. cis-aconitate(3-) to isocitrate, EC 4.2.1.3
   cis-aconitate + H2O <-> isocitrate  (mitochondrion)
   Genes: ACO2

46. isocitrate dehydrogenase (NAD+), EC 1.1.1.41
   isocitrate + NAD -> 2-oxoglutarate + CO2 + NADH  (mitochondrion)
   Genes: IDH1 and IDH2

47. citrate to cis-aconitate(3-), cytoplasmic, EC 4.2.1.3
   citrate <-> cis-aconitate + H2O  (cytoplasm)
   Genes: ACO2

48. cis-aconitate(3-) to isocitrate, EC 4.2.1.3
   cis-aconitate + H2O <-> isocitrate  (cytoplasm)
   Genes: ACO2

49. homocitrate synthase, EC 2.3.3.14
   2-oxoglutarate + acetyl-CoA + H2O -> CoA + H+ + homocitrate  (nucleus)
   Genes: LYS21

50. isocitrate dehydrogenase (NADP+), peroxisomal, EC 1.1.1.42
   isocitrate + NADP(+) -> 2-oxoglutarate + CO2 + NADPH  (peroxisome)
   Genes: IDP1

51. aspartate transaminase, EC 2.6.1.1
   2-oxoglutarate + L-aspartate <-> L-glutamate + oxaloacetate  (peroxisome)
   Genes: AAT2

52. tyrosine transaminase, EC 2.6.1.1
   3-(4-hydroxyphenyl)pyruvate + L-glutamate -> 2-oxoglutarate + L-tyrosine  (peroxisome)
   Genes: AAT2

53. L-erythro-4-hydroxyglutamate:2-oxoglutarate aminotransferase, EC 2.6.1.1
   2-oxoglutarate + erythro-4-hydroxy-L-glutamic acid -> 4-hydroxy-2-oxoglutarate + L-glutamate  (peroxisome)
   Genes: AAT2

54. citrate synthase, peroxisomal, EC 2.3.3.16
   acetyl-CoA + H2O + oxaloacetate -> citrate + CoA + H+  (peroxisome)
   Genes: CIT1

Genes: ILV6, ILV2, YER152C, ARO8, BNA3, LEU1, LEU4, LYS4, CIT3, BAT1, yHMPu5000034952_Citeromyces_siamensis@Seq_6028, LEU2, ILV5, ARG56, ARG8, HOM3, AAT2, yHMPu5000034594_Starmera_quercuum@Seq_2191, Xylona_heveae@Seq_4067, AAT1, yHMPu5000035261_Candida_ponderosae@Seq_4094, HOM2, ACO2, CIT1, ILV3, LYS21, LYS12, IDH1, IDH2, IDP1, ALT1, ARG2, ARG7, Ascoidea_asiatica@Seq_7284, yHMPu5000034614_Saturnispora_silvae@Seq_1303, Aspergillus_nidulans@Seq_6797